Adenosylcobalamin biosynthesis in Anaeromicrobium sediminis

Class: Cofactor biosynthesis. Proteins placed by automatic annotation (unreviewed entries).

Sub-pathway: cob(II)yrinate a,c-diamide from sirohydrochlorin (anaerobic route)
Step 6 of 10: cobalt-precorrin-5B (C(1))-methyltransferase (EC 2.1.1.195). Genes: cbiD (CCE28_04340, A0A267MME0)
  Co-precorrin-5B + S-adenosyl-L-methionine = Co-precorrin-6A + S-adenosyl-L-homocysteine [RHEA:26285]
Step 10 of 10: cobyrinate a,c-diamide synthase (glutamine-hydrolyzing) (EC 6.3.5.11). Genes: cbiA (CCE28_04310, A0A267MPE1)
  cob(II)yrinate + 2 L-glutamine + 2 ATP + 2 H2O = cob(II)yrinate a,c diamide + 2 L-glutamate + 2 ADP + 2 phosphate + 2 H(+) [RHEA:26289]

Sub-pathway: adenosylcobalamin from cob(II)yrinate a,c-diamide
Step 2 of 7: corrinoid adenosyltransferase (EC 2.5.1.17). Genes: CCE28_11905 (A0A267MI61)
  2 cob(II)yrinate a,c diamide + reduced [electron-transfer flavoprotein] + 2 ATP = 2 adenosylcob(III)yrinate a,c-diamide + 2 triphosphate + oxidized [electron-transfer flavoprotein] + 3 H(+) [RHEA:11528]
  2 cob(II)alamin + reduced [electron-transfer flavoprotein] + 2 ATP = 2 adenosylcob(III)alamin + 2 triphosphate + oxidized [electron-transfer flavoprotein] + 3 H(+) [RHEA:28671]
Step 5 of 7: adenosylcobinamide-phosphate guanylyltransferase (EC 2.7.7.62); adenosylcobinamide kinase (EC 2.7.1.156). Genes: CCE28_04295 (A0A267MPE3)
  adenosylcob(III)inamide phosphate + GTP + H(+) = adenosylcob(III)inamide-GDP + diphosphate [RHEA:22712]
  adenosylcob(III)inamide + ATP = adenosylcob(III)inamide phosphate + ADP + H(+) [RHEA:15769]
  adenosylcob(III)inamide + GTP = adenosylcob(III)inamide phosphate + GDP + H(+) [RHEA:15765]
Step 7 of 7: adenosylcobinamide-GDP ribazoletransferase (EC 2.7.8.26). Genes: cobS (CCE28_04300, A0A267MMJ9)
  alpha-ribazole 5'-phosphate + adenosylcob(III)inamide-GDP = adenosylcob(III)alamin 5'-phosphate + GMP + H(+) [RHEA:23560]
  alpha-ribazole + adenosylcob(III)inamide-GDP = adenosylcob(III)alamin + GMP + H(+) [RHEA:16049]

Not placed at a step:
Member: threonine-phosphate decarboxylase (EC 4.1.1.81). Genes: CCE28_04325 (A0A267MME2)
  O-phospho-L-threonine + H(+) = (R)-1-aminopropan-2-yl phosphate + CO2 [RHEA:11492]
Other members. Genes: CCE28_17435 (A0A267MER3), CCE28_04375 (A0A267MMF1), cobQ (CCE28_04315, A0A267MMF4), cbiT (CCE28_04350, A0A267MMK8), cobM (CCE28_04355, A0A267MMW2), cbiE (CCE28_04345, A0A267MPE5), cbiC (CCE28_04335, A0A267MPQ9), cobD (CCE28_04320, A0A267MPV9), cobJ (CCE28_04370, A0A267MPW2)
